Pathway: Bacterial secretion system - Chroococcidiopsis thermalis
KEGG pathway cthe03070
Organism: Chroococcidiopsis thermalis (Prokaryotes > Bacteria > Cyanobacteriota > Chroococcidiopsis)
The steps and any description are KEGG's general ones. This genome's genes are matched to them by orthology.
Class: Environmental Information Processing > Membrane transport

Gram-negative bacteria secrete a wide range of proteins whose functions include biogenesis of organelles, such as pilli and flagella, nutrient acquisition, virulence, and efflux of drugs and other toxins. Six distinct secretion systems have been shown to mediate protein export through the inner and outer membranes of Gram-negative bacteria. These pathways are highly conserved throughout the Gram-negative bacterial species. In Gram-positive bacteria, secreted proteins are commonly translocated across the single membrane by the Sec pathway or the two-arginine (Tat) pathway.

## Genes
* Chro_3250: secretion protein HlyD family protein [K11003]
* Chro_0943: secretion protein HlyD family protein [K11003]
* Chro_3249: bacteriocin-processing peptidase [K11004]
* Chro_0942: cyclic nucleotide-regulated ABC bacteriocin/lantibiotic exporter [K11004]
* Chro_3180: type II secretion system protein E [K02454; EC 7.4.2.8]
* Chro_1466: protein-export membrane protein SecD [K03072]
* Chro_1467: protein translocase subunit secF [K03074]
* Chro_2756: protein translocase subunit secE/sec61 gamma [K03073]
* Chro_0160: preprotein translocase, SecG subunit [K03075]
* Chro_0178: protein translocase subunit secY/sec61 alpha [K03076]
* Chro_0258: membrane protein insertase, YidC/Oxa1 family [K03217]
* Chro_4104: protein translocase subunit secA [K03070; EC 7.4.2.8]
* Chro_2321: signal recognition particle-docking protein FtsY [K03110]
* Chro_1858: signal recognition particle subunit FFH/SRP54 (srp54) [K03106; EC 3.6.5.4]
* Chro_3359: twin-arginine translocation protein, TatA/E family subunit [K03116]
* Chro_5125: Sec-independent protein translocase TatA [K03116]
* Chro_2945: Sec-independent protein translocase TatC [K03118]
